Pathway: Ubiquitin mediated proteolysis - Leguminivora glycinivorella (soybean pod borer)
KEGG pathway lgly04120
Organism: Leguminivora glycinivorella (soybean pod borer) (Eukaryotes > Animals > Insects > Lepidoptera)
Derived from the reference map by orthology, which does not show that the pathway is active here.
Class: Genetic Information Processing > Folding, sorting and degradation

Genes
* 125233803: polyubiquitin-C isoform X1 [K08770]
* 125233815: polyubiquitin-C-like [K08770]
* RpL40 (125242383): ubiquitin-60S ribosomal protein L40 [K02927]
* Uba1 (125230304): ubiquitin-like modifier-activating enzyme 1 [K03178; EC 6.2.1.45]
* Aos1 (125234688): LOW QUALITY PROTEIN: SUMO-activating enzyme subunit 1 [K10684; EC 6.2.1.45]
* Uba2 (125232104): SUMO-activating enzyme subunit 2 [K10685; EC 6.2.1.45]
* Uba3 (125224684): NEDD8-activating enzyme E1 catalytic subunit [K10686; EC 6.2.1.64]
* Ubc6 (125228343): ubiquitin-conjugating enzyme E2-17 kDa [K10573; EC 2.3.2.23]
* vih (125237884): ubiquitin-conjugating enzyme E2 C [K06688; EC 2.3.2.23]
* eff (125229862): ubiquitin-conjugating enzyme E2-17 kDa [K06689; EC 2.3.2.23]
* Ubc2 (125228325): ubiquitin-conjugating enzyme E2-24 kDa isoform X1 [K20217; EC 2.3.2.23]
* 125225444: NEDD8-conjugating enzyme UBE2F-like [K10687; EC 2.3.2.34]
* 125236601: ubiquitin-conjugating enzyme E2 G1 isoform X1 [K10575; EC 2.3.2.23]
* Ubc7 (125241451): ubiquitin-conjugating enzyme E2 G2 [K04555; EC 2.3.2.23]
* UbcE2H (125237408): ubiquitin-conjugating enzyme E2 H [K10576; EC 2.3.2.23]
* lwr (125230190): SUMO-conjugating enzyme UBC9-A [K10577]
* 125232479: ubiquitin-conjugating enzyme E2 J1-like [K10578; EC 2.3.2.23]
* 125233861: ubiquitin-conjugating enzyme E2 J2-like [K04554; EC 2.3.2.23]
* Ubc4 (125241744): ubiquitin-conjugating enzyme E2-22 kDa [K04649; EC 2.3.2.23]
* Ubc10 (125236304): LOW QUALITY PROTEIN: ubiquitin-conjugating enzyme E2 L3-like [K04552; EC 2.3.2.23]
* UbcE2M (125241101): NEDD8-conjugating enzyme Ubc12 [K10579; EC 2.3.2.34]
* 125241627: LOW QUALITY PROTEIN: NEDD8-conjugating enzyme Ubc12-like [K10579; EC 2.3.2.34]
* Ubc13 (125225353): ubiquitin-conjugating enzyme E2 N [K10580; EC 2.3.2.23]
* 125233064: (E3-independent) E2 ubiquitin-conjugating enzyme isoform X1 [K10581; EC 2.3.2.24]
* 125227142: ubiquitin-conjugating enzyme E2Q-like protein CG4502 [K10582; EC 2.3.2.23]
* 125233875: ubiquitin-conjugating enzyme E2 Q2 [K10582; EC 2.3.2.23]
* 125234520: LOW QUALITY PROTEIN: ubiquitin-conjugating enzyme E2 R2 [K02207; EC 2.3.2.23]
* 125227737: ubiquitin-conjugating enzyme E2 S [K10583; EC 2.3.2.23]
* 125232241: ubiquitin-conjugating enzyme E2 W [K10688; EC 2.3.2.23, 2.3.2.25]
* Bruce (125232708): LOW QUALITY PROTEIN: baculoviral IAP repeat-containing protein 6 [K10586; EC 2.3.2.23]
* Ube3a (125229142): ubiquitin-protein ligase E3A [K10587; EC 2.3.2.26]
* 125227918: ubiquitin-protein ligase E3B [K10588; EC 2.3.2.26]
* 125225407: ubiquitin-protein ligase E3C [K10589; EC 2.3.2.26]
* Smurf (125233060): E3 ubiquitin-protein ligase SMURF2 [K04678; EC 2.3.2.26]
* ctrip (125241886): E3 ubiquitin-protein ligase TRIP12 isoform X1 [K10590; EC 2.3.2.26]
* Nedd4 (125234595): E3 ubiquitin-protein ligase Nedd-4 isoform X1 [K10591; EC 2.3.2.26]
* hyd (125240549): E3 ubiquitin-protein ligase hyd isoform X1 [K10593; EC 2.3.2.26]
* HERC2 (125241146): probable E3 ubiquitin-protein ligase HERC2 [K10595; EC 2.3.2.26]
* Herc4 (125224754): LOW QUALITY PROTEIN: probable E3 ubiquitin-protein ligase HERC4 [K10615; EC 2.3.2.26]
* Ube4A (125230207): ubiquitin conjugation factor E4 A [K10596; EC 2.3.2.27]
* Ube4B (125230980): ubiquitin conjugation factor E4 B [K10597; EC 2.3.2.27]
* STUB1 (125233595): E3 ubiquitin-protein ligase CHIP [K09561; EC 2.3.2.27]
* 125227999: RING-type E3 ubiquitin-protein ligase PPIL2 [K10598; EC 5.2.1.8]
* Prp19 (125227733): LOW QUALITY PROTEIN: pre-mRNA-processing factor 19 [K10599; EC 2.3.2.27]
* 125229938: E3 ubiquitin-protein ligase Mdm2-like isoform X1 [K06643; EC 2.3.2.27]
* Cbl (125236964): E3 ubiquitin-protein ligase CBL-B-B-like [K04707; EC 2.3.2.27]
* 125227944: E3 ubiquitin-protein ligase SIAH1A-like [K04506; EC 2.3.2.27]
* 125231787: cysteine and histidine-rich protein 1-like isoform X1 [K04506; EC 2.3.2.27]
* 125236309: E3 ubiquitin-protein ligase SIAH1-like [K04506; EC 2.3.2.27]
* 125236311: E3 ubiquitin-protein ligase sina-like isoform X1 [K04506; EC 2.3.2.27]
* 125228817: TNF receptor-associated factor 4-like [K03175; EC 2.3.2.27]
* 125240112: E3 ubiquitin-protein ligase COP1-like [K10143; EC 2.3.2.27]
* Rchy1 (125234810): RING finger and CHY zinc finger domain-containing protein 1 isoform X1 [K10144; EC 2.3.2.27]
* Diap2 (125229290): death-associated inhibitor of apoptosis 2-like isoform X1 [K16060]
* Iap (125229292): putative inhibitor of apoptosis isoform X1 [K16061]
* Su(var)2-10 (125234582): LOW QUALITY PROTEIN: E3 SUMO-protein ligase PIAS3 [K04706; EC 2.3.2.-]
* sip3 (125232863): E3 ubiquitin-protein ligase synoviolin isoform X1 [K10601; EC 2.3.2.27]
* FLASH (125229667): breast cancer type 1 susceptibility protein homolog isoform X1 [K10605; EC 2.3.2.27]
* Fancl (125232086): uncharacterized protein LOC125232086 [K10606; EC 2.3.2.27]
* 125228000: E3 ubiquitin-protein ligase TRIM37-like [K10608; EC 2.3.2.27]
* Roc1a (125229067): RING-box protein 1A [K03868; EC 2.3.2.32]
* Cul1 (125238688): cullin-1 isoform X1 [K03347]
* SkpA (125228609): S-phase kinase-associated protein 1 [K03094]
* slmb (125239958): F-box/WD repeat-containing protein 11 [K03362]
* Skp2 (125239530): S-phase kinase-associated protein 2 [K03875]
* ago (125241066): F-box/WD repeat-containing protein 7 [K10260]
* EloC (125237882): elongin-C [K03872]
* EloB (125237023): elongin-B [K03873]
* Vhl (125237736): protein Vhl [K03871]
* Cul3 (125226791): cullin-3-B isoform X1 [K03869]
* Keap1 (125226431): kelch-like ECH-associated protein 1B [K10456]
* RhoBTB (125238395): rho-related BTB domain-containing protein 1 [K07868]
* Cul4 (125225224): cullin-4A [K10609]
* pic (125232492): DNA damage-binding protein 1 [K10610]
* abo (125234278): DET1 homolog [K10571]
* Roc2 (125225079): RING-box protein 2 isoform X1 [K10611]
* Cul5 (125229424): cullin-5 [K10612]
* morula (125232526): LOW QUALITY PROTEIN: anaphase-promoting complex subunit 2 [K03349]
* fzy (125229378): cell division cycle protein 20 homolog isoform X1 [K03363]
* cort (125233389): protein cortex [K03363]
* fzr (125241557): fizzy-related protein homolog isoform X1 [K03364]
* shtd (125235120): LOW QUALITY PROTEIN: anaphase-promoting complex subunit 1 [K03348]
* Cdc27 (125231760): cell division cycle protein 27 homolog [K03350]
* APC4 (125228928): anaphase-promoting complex subunit 4 [K03351]
* Cdc16 (125234876): cell division cycle protein 16 homolog [K03353]
* Cdc23 (125226860): cell division cycle protein 23 homolog [K03355]
* APC10 (125228988): anaphase-promoting complex subunit 10 [K03357]
* 125226890: anaphase-promoting complex subunit 13 isoform X1 [K12456]
* 125241515: anaphase-promoting complex subunit 15B-like isoform X1 [K25228]
